Cell wall organisation > cell wall proteins > hydroxyproline-rich glycoprotein activities
Lupinus albus, MapMan bin assignment (PLAZA 5.0)

Identifier: 21.4.1
Parent bin: Cell wall organisation > cell wall proteins
Child terms with annotated genes: Cell wall organisation > cell wall proteins > hydroxyproline-rich glycoprotein activities > arabinogalactan-protein activities (76); Cell wall organisation > cell wall proteins > hydroxyproline-rich glycoprotein activities > proline-rich protein activities (1); Cell wall organisation > cell wall proteins > hydroxyproline-rich glycoprotein activities > extensin activities (15)

Cell wall organisation > cell wall proteins > hydroxyproline-rich glycoprotein activities > arabinogalactan-protein activities (76):
- Lalb_Chr03g0027231
- Lalb_Chr25g0286711
- Lalb_Chr14g0374691
- Lalb_Chr03g0027221
- Lalb_Chr03g0027251
- Lalb_Chr25g0287881
- Lalb_Chr02g0143101
- Lalb_Chr11g0066511
- Lalb_Chr05g0227921
- Lalb_Chr22g0350231
- Lalb_Chr15g0082121
- Lalb_Chr24g0394521
- Lalb_Chr24g0392781
- Lalb_Chr08g0243621
- Lalb_Chr23g0270341
- Lalb_Chr14g0362211
- Lalb_Chr05g0217481
- Lalb_Chr07g0187471
- Lalb_Chr03g0027321
- Lalb_Chr21g0308511
- Lalb_Chr13g0294061
- Lalb_Chr13g0295341
- Lalb_Chr16g0378731
- Lalb_Chr03g0028551
- Lalb_Chr20g0123091
- Lalb_Chr24g0403301
- Lalb_Chr14g0361851
- Lalb_Chr13g0294921
- Lalb_Chr01g0009351
- Lalb_Chr01g0017761
- Lalb_Chr05g0213471
- Lalb_Chr16g0376501
- Lalb_Chr03g0031991
- Lalb_Chr08g0236051
- Lalb_Chr05g0217621
- Lalb_Chr24g0394551
- Lalb_Chr11g0075961
- Lalb_Chr11g0071551
- Lalb_Chr17g0349251
- Lalb_Chr06g0163321
- Lalb_Chr09g0335101
- Lalb_Chr20g0112791
- Lalb_Chr05g0216511
- Lalb_Chr17g0340121
- Lalb_Chr04g0247161
- Lalb_Chr17g0349301
- Lalb_Chr09g0320721
- Lalb_Chr15g0083661
- Lalb_Chr01g0021311
- Lalb_Chr07g0186231
- Lalb_Chr10g0107641
- Lalb_Chr14g0367231
- Lalb_Chr13g0295351
- Lalb_Chr24g0400001
- Lalb_Chr16g0382771
- Lalb_Chr14g0376151
- Lalb_Chr05g0226071
- Lalb_Chr24g0393611
- Lalb_Chr09g0326061
- Lalb_Chr07g0186701
- Lalb_Chr22g0353021
- Lalb_Chr09g0326731
- Lalb_Chr17g0338701
- Lalb_Chr18g0060591
- Lalb_Chr23g0269051
- Lalb_Chr12g0205391
- Lalb_Chr07g0182411
- Lalb_Chr10g0097701
- Lalb_Chr19g0127241
- Lalb_Chr01g0017021
- Lalb_Chr09g0326861
- Lalb_Chr07g0181841
- Lalb_Chr01g0018921
- Lalb_Chr20g0114361
- Lalb_Chr19g0136121
- Lalb_Chr09g0320021

Cell wall organisation > cell wall proteins > hydroxyproline-rich glycoprotein activities > proline-rich protein activities (1):
- Lalb_Chr02g0146521

Cell wall organisation > cell wall proteins > hydroxyproline-rich glycoprotein activities > extensin activities (15):
Lalb_Chr14g0371411 Lalb_Chr03g0025781 Lalb_Chr22g0360561 Lalb_Chr16g0391801 Lalb_Chr24g0399031 Lalb_Chr03g0029551 Lalb_Chr14g0369121 Lalb_Chr05g0215151 Lalb_Chr05g0229201 Lalb_Chr24g0397671 Lalb_Chr22g0352911 Lalb_Chr23g0266831 Lalb_Chr21g0317631 Lalb_Chr10g0095401 Lalb_Chr04g0258831
